One subsystem of AGORA2 Subdoligranulum variabile DSM 15176, a genome-scale metabolic model of Subdoligranulum variabile DSM 15176, version 2.01: 14 reactions and 28 genes.

1. L-2-amino-3-oxobutanoate decarboxylation (spontaneous), EC 1.1.1.381
   L-2-amino-3-oxobutanoic acid + H+ → ammonioacetone + CO2  (cytosol)

2. aminopropanol dehydrogenase, EC 1.1.1.75
   ammonioacetone + H+ + NADH → 1-Aminopropan-2-ol + NAD+  (cytosol)

3. aspartate kinase, irreversible
   L-aspartate + ATP → 4-Phospho-L-aspartate + ADP  (cytosol)
   Genes: 411471.5.peg.1284 or 411471.5.peg.3708 or 411471.5.peg.4357 or 411471.5.peg.723

4. aspartate-semialdehyde dehydrogenase, EC 1.2.1.11
   L-Aspartate 4-semialdehyde + NADP+ + phosphate ⇌ 4-Phospho-L-aspartate + H+ + NADPH  (cytosol)
   Genes: 411471.5.peg.3713 or 411471.5.peg.718

5. Choline sulfate sulfohydrolase, EC 3.1.6.6
   Choline sulfate + H2O → Choline + H+ + sulfate  (cytosol)
   Genes: 411471.5.peg.3623 or 411471.5.peg.808

6. Glycine Hydroxymethyltransferase, Reversible, EC 2.1.2.1
   L-serine + 5,6,7,8-Tetrahydrofolate ⇌ Glycine + H2O + 5,10-Methylenetetrahydrofolate  (cytosol)
   Genes: 411471.5.peg.2233 or 411471.5.peg.2970

7. homoserine dehydrogenase (NADH), EC 1.1.1.3
   L-homoserine + NAD+ ⇌ L-Aspartate 4-semialdehyde + H+ + NADH  (cytosol)
   Genes: 411471.5.peg.1286 or 411471.5.peg.4359

8. homoserine dehydrogenase (NADPH), EC 1.1.1.3
   L-homoserine + NADP+ ⇌ L-Aspartate 4-semialdehyde + H+ + NADPH  (cytosol)
   Genes: 411471.5.peg.1286 or 411471.5.peg.4359

9. homoserine kinase, EC 2.7.1.39
   ATP + L-homoserine → ADP + H+ + O-phosphonato-L-homoserine(2-)  (cytosol)
   Genes: 411471.5.peg.1285 or 411471.5.peg.4010 or 411471.5.peg.416 or 411471.5.peg.4358

10. Threonine Synthase, EC 4.2.3.1
   H2O + O-phosphonato-L-homoserine(2-) → phosphate + L-threonine  (cytosol)
   Genes: 411471.5.peg.3762 or 411471.5.peg.669

11. Threonine aldolase
   L-threonine → Acetaldehyde + Glycine  (cytosol)
   Genes: 411471.5.peg.1531 or 411471.5.peg.4584

12. L-Threonine Deaminase, EC 4.3.1.19
   L-threonine → 2-Oxobutanoate + Ammonium  (cytosol)
   Genes: 411471.5.peg.2393 or 411471.5.peg.3128

13. 3-Phospho-D-glycerateNAD+ 2-oxidoreductase, EC 1.1.1.95
   3-Phospho-D-glycerate + NAD+ ⇌ 3-phosphonatooxypyruvate(3-) + H+ + NADH  (cytosol)
   Genes: 411471.5.peg.2204 or 411471.5.peg.2617 or 411471.5.peg.3356 or 411471.5.peg.5145

14. Phosphoserine Transaminase, EC 2.6.1.52
   3-phosphonatooxypyruvate(3-) + L-glutamate → 2-Oxoglutarate + O-Phospho-L-serine  (cytosol)
   Genes: 411471.5.peg.2618 or 411471.5.peg.3357

Genes: 411471.5.peg.3713, 411471.5.peg.718, 411471.5.peg.1284, 411471.5.peg.3708, 411471.5.peg.4357, 411471.5.peg.723, 411471.5.peg.3623, 411471.5.peg.808, 411471.5.peg.2233, 411471.5.peg.2970, 411471.5.peg.1286, 411471.5.peg.4359, 411471.5.peg.1285, 411471.5.peg.4010, 411471.5.peg.416, 411471.5.peg.4358, 411471.5.peg.2204, 411471.5.peg.2617, 411471.5.peg.3356, 411471.5.peg.5145, 411471.5.peg.2618, 411471.5.peg.3357, 411471.5.peg.1531, 411471.5.peg.4584, 411471.5.peg.2393, 411471.5.peg.3128, 411471.5.peg.3762, 411471.5.peg.669

Subsystem: Glycine, serine, alanine, and threonine metabolism